Organism: Rhizobium chutanense. Proteins placed by automatic annotation (unreviewed entries).

Sub-pathway: CO(2) and NH(3) from urea (urease route)
Step 1 of 1: urease (EC 3.5.1.5). Genes: ureC (CO666_18860, A0A2A6J8S8), ureB (CO666_18875, A0A2A6J9I0), ureA (CO666_18885, A0A2A6J9T9)
  urea + 2 H2O + H(+) = hydrogencarbonate + 2 NH4(+) [RHEA:20557]

Pathway: urea degradation (nitrogen metabolism) in Rhizobium chutanense.
